L-leucine degradation in Amblyomma triste

Class: Amino-acid degradation. Proteins placed by automatic annotation (unreviewed entries).

Sub-pathway: (S)-3-hydroxy-3-methylglutaryl-CoA from 3-isovaleryl-CoA
Step 1 of 3: isovaleryl-CoA dehydrogenase (EC 1.3.8.4); short-chain acyl-CoA dehydrogenase (EC 1.3.8.1). Genes: A0A023GJX4
  3-methylbutanoyl-CoA + oxidized [electron-transfer flavoprotein] + H(+) = 3-methylbut-2-enoyl-CoA + reduced [electron-transfer flavoprotein] [RHEA:12276]
  butanoyl-CoA + oxidized [electron-transfer flavoprotein] + H(+) = (2E)-butenoyl-CoA + reduced [electron-transfer flavoprotein] [RHEA:24004]
  pentanoyl-CoA + oxidized [electron-transfer flavoprotein] + H(+) = (2E)-pentenoyl-CoA + reduced [electron-transfer flavoprotein] [RHEA:43456]
  hexanoyl-CoA + oxidized [electron-transfer flavoprotein] + H(+) = (2E)-hexenoyl-CoA + reduced [electron-transfer flavoprotein] [RHEA:43464]
Step 2 of 3: methylcrotonoyl-CoA carboxylase (EC 6.4.1.4). Genes: A0A023GNV0
  3-methylbut-2-enoyl-CoA + hydrogencarbonate + ATP = 3-methyl-(2E)-glutaconyl-CoA + ADP + phosphate + H(+) [RHEA:13589]
